CoA synthesis in Streptococcus massiliensis DSM 18628
Subsystem of AGORA2 Streptococcus massiliensis DSM 18628, a genome-scale metabolic model of Streptococcus massiliensis DSM 18628, version 2.01. It holds 10 reactions and 7 genes.

1. acyl-carrier protein synthase (ACPS1), EC 2.7.8.7
   apoprotein + CoA => acyl carrier protein + H+ + adenosine 3,5-bismonophosphate(4-)  (cytosol)
   Genes: A3I3_RS0100530

2. 3-methyl-2-oxobutanoate hydroxymethyltransferase (MOHMT), EC 2.1.2.11
   3-methyl-2-oxobutanoate + H2O + 5,10-Methylenetetrahydrofolate => 2-Dehydropantoate + 5,6,7,8-Tetrahydrofolate  (cytosol)

3. 2 dehydropantoate 2 reductase (DPRr), EC 1.1.1.169
   2-Dehydropantoate + H+ + NADPH <=> NADP+ + (R)-Pantoate  (cytosol)
   Genes: A3I3_RS0106800

4. pantothenate synthase (PANTS), EC 6.3.2.1
   beta-alanine + ATP + (R)-Pantoate => AMP + H+ + (R)-Pantothenate + Diphosphate  (cytosol)

5. Pantothenate Kinase (PNTK), EC 2.7.1.33
   ATP + (R)-Pantothenate => D-4-Phosphopantothenate + ADP + H+  (cytosol)
   Genes: A3I3_RS0109985

6. Phosphopantothenate-Cysteine Ligase (PPNCL3), EC 6.3.2.-, 6.3.2.5
   D-4-Phosphopantothenate + ATP + L-cysteine => N-((R)-4-Phosphopantothenoyl)-L-cysteine + AMP + H+ + Diphosphate  (cytosol)
   Genes: A3I3_RS0102900

7. Phosphopantothenoylcysteine Decarboxylase (PPCDC), EC 4.1.1.36
   N-((R)-4-Phosphopantothenoyl)-L-cysteine + H+ => CO2 + Pantetheine 4-phosphate  (cytosol)
   Genes: A3I3_RS0102900 and A3I3_RS0102895

8. Phosphopantetheine Adenylyltransferase (Ec 2.7.7.3) (PTPAT)
   ATP + H+ + Pantetheine 4-phosphate => Dephospho-CoA + Diphosphate  (cytosol)
   Genes: A3I3_RS0101160

9. Dephospho Coenzyme A Kinase (DPCOAK), EC 2.7.1.24
   ATP + Dephospho-CoA => ADP + CoA + H+  (cytosol)
   Genes: A3I3_RS0109590

10. (R)-4-Phosphopantothenate:L-Cysteine Ligase Ec:6.3.2.5 (r0671)
   D-4-Phosphopantothenate + CTP + L-cysteine => N-((R)-4-Phosphopantothenoyl)-L-cysteine + CMP + H+ + Diphosphate  (cytosol)
   Genes: A3I3_RS0102900